MapMan bin: Solute transport > porins > outer membrane porin (OEP40)
Species: Glycine max
Database: MapMan bin assignment (PLAZA 5.0)
Identifier: 24.4.6
Parent bin: Solute transport > porins

Genes assigned to this bin (3):
- LOC100306439 (uncharacterized LOC100306439)
- LOC100796667 (uncharacterized LOC100796667)
- LOC100797011 (uncharacterized LOC100797011)
